Gluconeogenesis in Streptomyces regalis

Class: Carbohydrate biosynthesis. Proteins placed by automatic annotation (unreviewed entries).

Member: phosphoenolpyruvate carboxykinase (GTP) (EC 4.1.1.32). Genes: pckG (ADL12_39355, A0A101JAU3)
  oxaloacetate + GTP = phosphoenolpyruvate + GDP + CO2 [RHEA:10388]
Member: fructose-bisphosphatase (EC 3.1.3.11). Genes: ADL12_20535 (A0A0X3URJ3)
  beta-D-fructose 1,6-bisphosphate + H2O = beta-D-fructose 6-phosphate + phosphate [RHEA:11064]
Member: glucose-6-phosphate isomerase (EC 5.3.1.9). Genes: pgi (ADL12_03940, A0A0X3VMM7), pgi (ADL12_43200, A0A101J8M1)
  alpha-D-glucose 6-phosphate = beta-D-fructose 6-phosphate [RHEA:11816]
Member: triose-phosphate isomerase (EC 5.3.1.1). Genes: tpiA (ADL12_43180, A0A117MKD7)
  D-glyceraldehyde 3-phosphate = dihydroxyacetone phosphate [RHEA:18585]
